Tropane, piperidine and pyridine alkaloid biosynthesis - Selaginella moellendorffii
KEGG pathway smo00960
Organism: Selaginella moellendorffii (Eukaryotes > Plants > other Vascular plants > Ferns)
Derived from the reference map by orthology, which does not show that the pathway is active here.
Class: Metabolism > Biosynthesis of other secondary metabolites

[Reactions]
  Cadaverine => 5-Aminopentanal. Cadaverine + H2O + Oxygen <=> 5-Aminopentanal + Ammonia + Hydrogen peroxide (R06740, EC 1.4.3.21). Catalysed by primary-amine oxidase: SELMODRAFT_121227, SELMODRAFT_123165, SELMODRAFT_153358, SELMODRAFT_443642.
  L-Phenylalanine <=> Phenylpyruvate. L-Phenylalanine + 2-Oxoglutarate <=> Phenylpyruvate + L-Glutamate (R00694, EC 2.6.1.1, 2.6.1.9). Catalysed by aspartate aminotransferase, chloroplastic: SELMODRAFT_173087, SELMODRAFT_236735; histidinol-phosphate aminotransferase: EMB2196-2 (SELMODRAFT_163467), EMB2196-1 (SELMODRAFT_86787); aspartate aminotransferase, cytoplasmic: SELMODRAFT_184818, SELMODRAFT_235954; aspartate aminotransferase, mitochondrial: SELMODRAFT_403682, SELMODRAFT_83150; bifunctional aspartate aminotransferase and glutamate/aspartate-prephenate aminotransferase: SELMODRAFT_143343, SELMODRAFT_234146.
  N-Methylputrescine => 1-Methylpyrrolinium. N-Methylputrescine + Oxygen + H+ <=> 1-Methylpyrrolinium + Hydrogen peroxide + Ammonia (R04027, EC 1.4.3.21). Catalysed by primary-amine oxidase: SELMODRAFT_121227, SELMODRAFT_123165, SELMODRAFT_153358, SELMODRAFT_443642.
  Tropinone => Tropine. Tropine + NADP+ <=> Tropinone + NADPH + H+ (R02832, EC 1.1.1.206). Catalysed by tropinone reductase I: SELMODRAFT_444601.
